Organism: Setaria viridis
Source: MapMan bin assignment (PLAZA 5.0)

Genes assigned to this bin (3):
- LOC117864090 (cryptochrome-1)
- LOC117858546 (cryptochrome-1)
- LOC117854060 (cryptochrome DASH, chloroplastic/mitochondrial)

MapMan bin: External stimuli response > light > UV-A/blue light > cryptochrome-mediated photoperception > cryptochrome photoreceptor (CRY)
Identifier: 26.1.2.1.1
Parent bin: External stimuli response > light > UV-A/blue light > cryptochrome-mediated photoperception
